# Protein biosynthesis > mRNA quality control > Exon Junction complex (EJC) > core components > component Magoh

Organism: Durio zibethinus
Source: MapMan bin assignment (PLAZA 5.0)

Genes assigned to this bin (2):
- Duzib133G0083
- Duzib138G0704

Identifier: 17.3.1.1.2
Parent bin: Protein biosynthesis > mRNA quality control > Exon Junction complex (EJC) > core components
